Citric Acid Cycle in Bacillus solimangrovi GH2 4
Subsystem of EMBL GEMs Bacillus solimangrovi GH2 4, a genome-scale metabolic model of Bacillus solimangrovi GH2 4. It holds 10 reactions and 19 genes.
The model file names no subsystems; reactions are grouped by the subsystem or pathway that their identifiers have in BiGG, VMH, KEGG or MetaCyc, so a group may be only a fragment of its pathway.

1. Fumarase, EC 4.2.1.2
   Fumarate + H2O ⇌ L-Malate  (cytosol)
   Genes: WP_069717025.1 or WP_069718599.1

2. Malate dehydrogenase, EC 1.1.1.37
   L-Malate + NAD+ ⇌ H+ + NADH + Oxaloacetate  (cytosol)
   Genes: WP_069716924.1 or WP_069718145.1

3. Citrate synthase, EC 2.3.3.3
   Acetyl-CoA + H2O + Oxaloacetate → Citrate + CoA + H+  (cytosol)
   Genes: WP_069716150.1 or WP_069718143.1

4. Aconitase, EC 4.2.1.3
   Citrate ⇌ Isocitrate  (cytosol)
   Genes: WP_069717488.1

5. Isocitrate dehydrogenase (NADP), EC 1.1.1.42
   Isocitrate + NADP+ ⇌ 2-Oxoglutarate + CO2 + NADPH  (cytosol)
   Genes: WP_069718144.1

6. 2-Oxogluterate dehydrogenase, EC 2.3.1.61
   2-Oxoglutarate + CoA + NAD+ → CO2 + NADH + Succinyl-CoA  (cytosol)
   Genes: WP_069716028.1 and WP_069717156.1 and WP_069717157.1

7. Succinyl-CoA synthetase (ADP-forming), EC 6.2.1.5
   ATP + CoA + Succinate ⇌ ADP + Phosphate + Succinyl-CoA  (cytosol)
   Genes: WP_069718763.1 and WP_069718764.1

8. 2 oxoglutarate decarboxylase, EC 4.1.1.71
   2-Oxoglutarate + H+ → CO2 + Succinic semialdehyde  (cytosol)
   Genes: WP_069716856.1

9. Malate dehydrogenase (ubiquinone 8 as acceptor)
   L-Malate + Ubiquinone-8 → Oxaloacetate + Ubiquinol-8  (cytosol)
   Genes: WP_069716137.1

10. Succinate dehydrogenase, EC 1.3.5.1
   FADH2 + Fumarate → FAD + Succinate  (cytosol)
   Genes: WP_069716102.1 or (WP_069718191.1 and WP_069718192.1 and WP_069718193.1)